EMBL GEMs Mycobacterium gilvum Spyr1: Aromatic Compound degradation
Organism: Mycobacterium gilvum Spyr1
12 reactions and 10 genes.
The model file names no subsystems; reactions are grouped by the subsystem or pathway that their identifiers have in BiGG, VMH, KEGG or MetaCyc, so a group may be only a fragment of its pathway.

- 4-Hydroxybenzoate + ATP + CoA => AMP + Diphosphate + 4 hydroxybenoyl CoA in the cytosol. 4-hydroxybenzoate--coenzyme A ligase (EC 6.2.1.27), encoded by WP_013472248.1.
- 4-Hydroxybenzoate + Succinyl-CoA <=> Succinate + 4 hydroxybenoyl CoA in the cytosol. Succinyl:4-hydroxybenzoate CoA transferase, encoded by WP_013471081.1.
- Succinyl-CoA + Benzylsuccinate <=> Succinate + Benzylsuccinyl-CoA in the cytosol. Benzylsuccinate CoA-transferase (EC 2.8.3.15), encoded by WP_013471222.1 and WP_013472104.1.
- 4 H+ + Succinyl-CoA + Benzoate <=> Succinate + Benzoyl-CoA in the cytosol. Succinyl:benzoate CoA transferase, encoded by WP_013471081.1.
- CoA + 4 H+ + O-Succinylbenzoyl-CoA <=> Succinyl-CoA + Benzoyl-CoA in the cytosol. Benzoylsuccinyl-CoA thiolase, encoded by WP_011892914.1 and WP_041787913.1.
- NAD+ + Benzyl alcohol <=> H+ + NADH + Benzaldehyde in the cytosol. Benzyl alcohol dehydrogenase (EC 1.1.1.90), encoded by WP_013470331.1 or WP_013473125.1.
- H2O + NAD+ + Benzaldehyde => 2 H+ + NADH + Benzoate in the cytosol. Benzaldehyde dehydrogenase (EC 1.2.1.29), no gene assigned.
- ATP + CoA + 4 H+ + Benzoate => AMP + Diphosphate + Benzoyl-CoA in the cytosol. Benzoate CoA ligase (EC 6.2.1.25), encoded by WP_013472248.1.
- FADH2 + E-Phenylitaconyl-CoA => FAD + Benzylsuccinyl-CoA in the cytosol. Benzylsuccinyl-CoA dehydrogenase, encoded by WP_011893331.1.
- Fumarate + Toluene <=> Benzylsuccinate in the cytosol. Benzylsuccinate synthase (EC 4.1.99.11), no gene assigned.
- H2O + E-Phenylitaconyl-CoA <=> (Hydroxymethylphenyl)succinyl-CoA in the cytosol. Phenylitaconyl-CoA hydratase (EC 4.2.1.-), encoded by WP_013472247.1.
- NAD+ + (Hydroxymethylphenyl)succinyl-CoA <=> H+ + NADH + O-Succinylbenzoyl-CoA in the cytosol. 2-[hydroxy(phenyl)methyl]-succinyl-CoA dehydrogenase, no gene assigned.

Genes: WP_013472248.1, WP_011892914.1, WP_041787913.1, WP_013470331.1, WP_013473125.1, WP_011893331.1, WP_013471222.1, WP_013472104.1, WP_013472247.1, WP_013471081.1